Metabolic network seed_Seed99287_12_796 of Salmonella typhimurium (strain LT2 / SGSC1412 / ATCC 700720): one group of reactions.

- chorismate hydroxymutase (rxn01258): chorismate <=> isochorismate [cytoplasm]. Genes: peg.2445
- 2-Phospho-D-glycerate 2,3-phosphomutase (rxn01106): (2R)-2-phosphoglycerate <=> (2R)-3-phosphoglycerate [cytoplasm]. Genes: peg.805 or peg.3917 or peg.4828
- 2-Methylpropanoyl-CoA CoA-carbonylmutase (rxn00877): butanoyl-CoA <=> 2-methylpropanoyl-CoA [cytoplasm]
- 2-deoxy-D-ribose 1-phosphate 1,5-phosphomutase (rxn01986): 2-deoxy-alpha-D-ribose 1-phosphate <=> 2-deoxy-D-ribose 5-phosphate [cytoplasm]. Genes: peg.4811
- UDP-D-galactopyranose furanomutase (rxn00358): UDP-alpha-D-galactofuranose <=> UDP-alpha-D-galactose [cytoplasm]. Genes: peg.751
- Chorismate pyruvatemutase (rxn01256): chorismate => prephenate [cytoplasm]. Genes: peg.1346 or (peg.2811 and peg.2813)
- D-Ribose 1,5-phosphomutase (rxn00778): alpha-D-ribose 1-phosphate + 2 H(+) <=> alpha-D-ribofuranose 5-phosphate [cytoplasm]. Genes: peg.4811
- R05814 (rxn04052): Co-precorrin-8X <=> cob(II)yrinate [cytoplasm]. Genes: peg.2155
- D-mannose 6-phosphate 1,6-phosphomutase (rxn01329): alpha-D-mannose 1-phosphate <=> alpha-D-mannose 6-phosphate [cytoplasm]. Genes: peg.2205 or peg.2226
- alpha-D-Glucose 1-phosphate 1,6-phosphomutase (rxn00704): D-glucose 6-phosphate <=> alpha-D-glucose 1-phosphate [cytoplasm]. Genes: peg.730
- Precorrin 8X 11,12-methylmutase (rxn03512): Hydrogenobyrinate <=> H(+) + precorrin-8X [cytoplasm]. Genes: peg.2155
- D-Glucosamine 1-phosphate 1,6-phosphomutase (rxn01485): alpha-D-glucosamine 6-phosphate <=> alpha-D-glucosamine 1-phosphate [cytoplasm]. Genes: peg.3491
- (S)-4-Amino-5-oxopentanoate 4,5-aminomutase (rxn01629): (S)-4-amino-5-oxopentanoate <=> 5-aminolevulinate [cytoplasm]. Genes: peg.214

Group: Isomerases: intramolecular transferases (EC 5.4)
